Target: Dhx40
Organism: Rattus norvegicus (translated from human by orthology)
Evidence: text mining, prediction, high-throughput screens or automatic expansion of pathway diagrams; not curated as such by hand
Identifier: Q5XI69
Protein name: Probable ATP-dependent RNA helicase DHX40

Text-mined or predicted regulation:
- E2f4 regulates transcription of Dhx40 [HTRIdb, PAZAR, DoRothEA confidence D; PMID 17531812]
- Transcription factors without a cited paper, each regulates transcription of Dhx40: A0A8I5ZMQ8, Ets1, Foxa1, Foxp1, Spi1, Tal1, Tfap2c [PAZAR, DoRothEA confidence D]; A6JCE7, Tead2 [ReMap, DoRothEA confidence D]; E2f6, Max, Myc [ENCODE-proximal]